MapMan bin: Nutrient uptake > phosphorus assimilation > phosphate uptake > phosphate transporter trafficking factor (PHF1)
Species: Chenopodium quinoa
Database: MapMan bin assignment (PLAZA 5.0)
Identifier: 25.3.2.3
Parent bin: Nutrient uptake > phosphorus assimilation > phosphate uptake

Genes assigned to this bin (3):
- LOC110704800 (SEC12-like protein 1)
- LOC110720428 (SEC12-like protein 2)
- LOC110728529 (SEC12-like protein 1)
